PUFA enrichment in oilseed in Capsella grandiflora

Organism: Capsella grandiflora. PlantSEED functional roles with their genes and reactions; genes were assigned by protein similarity to curated Arabidopsis enzymes.

Diacylglycerol cholinephosphotransferase (EC 2.7.8.2)
  genes: Cagra.0417s0016.1, Cagra.3501s0148.1
  CDPcholine + 1,2-Diacyl-sn-glycerol <=> CMP + H+ + Lecithin
Phosphatidylcholine:diacylglycerol cholinephosphotransferase (EC 2.7.8.-)
  genes: Cagra.4205s0015.1
  (nothing) <=> (nothing)

Class: Lipids

MetaCyc pathways covered: diacylglycerol biosynthesis (PUFA enrichment in oilseed)